Organism: Allosphingosinicella indica. Proteins placed by automatic annotation (unreviewed entries).

Other members. Genes: efp (SAMN06295910_0047, A0A1X7FXY4)

Pathway: polypeptide chain elongation (protein biosynthesis) in Allosphingosinicella indica.
